Organism: Beta vulgaris subsp. vulgaris
Source: MapMan bin assignment (MapMan store resource 534)

Component SGF11 (1):
bv3_057600_injo

Component UBP22 (1):
bv2_044210_ungx

Component SUS1/ENY2 (1):
bv6_132000_ktsq

MapMan bin: RNA biosynthesis > RNA polymerase II-dependent transcription > transcription co-activation > SAGA complex > DUB histone deubiquitinating module
Identifier: 15.3.4.3.2
Parent bin: RNA biosynthesis > RNA polymerase II-dependent transcription > transcription co-activation > SAGA complex
Child terms with annotated genes: RNA biosynthesis > RNA polymerase II-dependent transcription > transcription co-activation > SAGA complex > DUB histone deubiquitinating module > component SGF11 (1); RNA biosynthesis > RNA polymerase II-dependent transcription > transcription co-activation > SAGA complex > DUB histone deubiquitinating module > component UBP22 (1); RNA biosynthesis > RNA polymerase II-dependent transcription > transcription co-activation > SAGA complex > DUB histone deubiquitinating module > component SUS1/ENY2 (1)
